Organism: Asparagus officinalis
Source: MapMan bin assignment (PLAZA 5.0)

Genes assigned to this bin (2):
- evm.TU.AsparagusV1_08.98.V1.1
- evm.TU.AsparagusV1_08.76.V1.1

MapMan bin: External stimuli response > symbiont > symbiosis signalling pathway > CCaMK-IPD3 kinase complex > component IPD3/CYCLOPS
Identifier: 26.10.1.5.2
Parent bin: External stimuli response > symbiont > symbiosis signalling pathway > CCaMK-IPD3 kinase complex
